# Predicted complex BET1-BNIP1-C19orf25-CLEC12A and others
Organism: Homo sapiens
Complex Portal accession: CPX-11999

Components:
1. NBAS (NBAS subunit of NRZ tethering complex, UniProt A2RRP1)
2. GOSR2 (Golgi SNAP receptor complex member 2, UniProt O14653)
3. BET1 (BET1 homolog, UniProt O15155)
4. ZW10 (Centromere/kinetochore protein zw10 homolog, UniProt O43264)
5. BNIP1 (Vesicle transport protein SEC20, UniProt Q12981)
6. CLEC12A (C-type lectin domain family 12 member A, UniProt Q5QGZ9)
7. RINT1 (RAD50-interacting protein 1, UniProt Q6NUQ1)
8. SCFD2 (Sec1 family domain-containing protein 2, UniProt Q8WU76)
9. USE1 (Vesicle transport protein USE1, UniProt Q9NZ43)
10. STX18 (Syntaxin-18, UniProt Q9P2W9)
11. C19orf25 (UPF0449 protein C19orf25, UniProt Q9UFG5)

hu.MAP: huMAP3_03203.1
Evidence: machine learning method evidence used in automatic assertion (ECO:0008004)